Clusters of the STRING functional association network
Organism: Glycine max
Each line gives the genes, then the name.

LOC100789926, LOC100805743, C6T4Q1_SOYBN, C6TMD3_SOYBN, I1JB80_SOYBN, I1JCU9_SOYBN, I1JF76_SOYBN, I1K216_SOYBN, I1KGI2_SOYBN, I1KNC5_SOYBN, I1L7E5_SOYBN, I1LE17_SOYBN, I1M107_SOYBN, I1M5G4_SOYBN, I1MFH0_SOYBN, I1MKF7_SOYBN, I1MLA2_SOYBN, I1MLF7_SOYBN, I1MNK1_SOYBN, I1N7U3_SOYBN, I1N806_SOYBN, K7KBC8_SOYBN, K7KZS3_SOYBN, K7L3W6_SOYBN, K7L7S5_SOYBN, K7M6Y8_SOYBN, K7MJF5_SOYBN, K7MJF7_SOYBN, K7MJF9_SOYBN, K7MME3_SOYBN, K7MR70_SOYBN -> Mixed, incl. Plant pleckstrin homology-like region, and LysM domain receptor kinase CERK1/LYK3-like
LOC100789926, C6T4Q1_SOYBN, C6TMD3_SOYBN, I1JCU9_SOYBN, I1K216_SOYBN, I1KGI2_SOYBN, I1KNC5_SOYBN, I1M107_SOYBN, I1M5G4_SOYBN, I1MFH0_SOYBN, I1MKF7_SOYBN, I1MLA2_SOYBN, I1MLF7_SOYBN, I1MNK1_SOYBN, I1N7U3_SOYBN, I1N806_SOYBN, K7KBC8_SOYBN, K7KZS3_SOYBN, K7L3W6_SOYBN, K7L7S5_SOYBN, K7M6Y8_SOYBN, K7MJF5_SOYBN, K7MJF7_SOYBN, K7MJF9_SOYBN, K7MME3_SOYBN, K7MR70_SOYBN -> Mixed, incl. LysM domain receptor kinase CERK1/LYK3-like, and Light regulated Lir1
I1K216_SOYBN, I1KNC5_SOYBN, I1MFH0_SOYBN, I1MKF7_SOYBN, I1MLA2_SOYBN, I1MLF7_SOYBN, I1N7U3_SOYBN, I1N806_SOYBN, K7KZS3_SOYBN, K7L3W6_SOYBN, K7MME3_SOYBN -> Mixed, incl. Light regulated Lir1, and Protein TILLER ANGLE CONTROL 1
I1MKF7_SOYBN, I1MLA2_SOYBN, I1MLF7_SOYBN, I1N7U3_SOYBN, I1N806_SOYBN, K7KZS3_SOYBN -> Light regulated Lir1, and Protein TILLER ANGLE CONTROL 1
C6T4Q1_SOYBN, C6TMD3_SOYBN, I1JCU9_SOYBN, I1KGI2_SOYBN, I1M107_SOYBN, I1M5G4_SOYBN, I1MNK1_SOYBN, K7KBC8_SOYBN, K7L7S5_SOYBN, K7M6Y8_SOYBN, K7MJF5_SOYBN, K7MR70_SOYBN -> Mixed, incl. LysM domain receptor kinase CERK1/LYK3-like, and Cold-regulated 413 protein
I1KGI2_SOYBN, I1M5G4_SOYBN, K7KBC8_SOYBN, K7L7S5_SOYBN, K7MJF5_SOYBN, K7MR70_SOYBN -> Mixed, incl. LysM domain receptor kinase CERK1/LYK3-like
A0A0R0G3M6, C6SZD4_SOYBN, C6T4Y8_SOYBN, GMCYP19, I1KXE8_SOYBN, GMCYP18, I1NCW9_SOYBN, K7K1P9_SOYBN, K7K610_SOYBN, K7KW48_SOYBN, K7L2Q5_SOYBN, K7M8C8_SOYBN, K7MGM2_SOYBN -> Mixed, incl. Spp2/MOS2, G-patch domain, and Peptidyl-prolyl cis-trans isomerase like 2, U-box domain
C6T4Q1_SOYBN, C6TMD3_SOYBN, I1JCU9_SOYBN, I1M107_SOYBN, I1MNK1_SOYBN, K7M6Y8_SOYBN -> Mixed, incl. Cold-regulated 413 protein, and LysM domain receptor kinase CERK1/LYK3-like
A0A0R0G3M6, GMCYP19, I1KXE8_SOYBN, GMCYP18, I1NCW9_SOYBN, K7K1P9_SOYBN, K7MGM2_SOYBN -> Mixed, incl. Peptidyl-prolyl cis-trans isomerase like 2, U-box domain, and snoRNA splicing
A0A0R0G0H8, A0A0R0GME6, A0A0R0GRP1, A0A0R0I374, A0A0R0I378, A0A0R0J1N2, A0A0R0JPJ2, A0A0R0L6V6, LOC102663004, LOC100776664, C6TE89_SOYBN, I1J4Y6_SOYBN, I1JA76_SOYBN, I1JGP0_SOYBN, I1JH21_SOYBN, I1JV26_SOYBN, I1K6I8_SOYBN, I1K9M3_SOYBN, I1KEI2_SOYBN, I1KK44_SOYBN, I1KMN3_SOYBN, I1KPA5_SOYBN, I1KWB8_SOYBN, I1KX51_SOYBN, I1L3S8_SOYBN, I1LGF4_SOYBN, I1LJG1_SOYBN, I1LUV8_SOYBN, I1LXP0_SOYBN, I1M2P3_SOYBN, GMBZIP43, I1MDZ4_SOYBN, I1MPM2_SOYBN, I1MS74_SOYBN, I1MT29_SOYBN, I1N4H5_SOYBN, K7KJ16_SOYBN, K7KJ17_SOYBN, K7KU45_SOYBN, K7L2H2_SOYBN, K7L5B9_SOYBN, K7LDR9_SOYBN, K7LF02_SOYBN, K7LL19_SOYBN, K7LUJ8_SOYBN, K7LVN1_SOYBN, K7LYD7_SOYBN, K7LYD9_SOYBN, K7M3Z9_SOYBN, K7M820_SOYBN, K7M8W3_SOYBN, GMPHR28, K7MQ32_SOYBN, K7N3R8_SOYBN -> Mixed, incl. Rhamnogalacturonate lyase, and Ferritin-like domain
A0A0R0G0H8, A0A0R0GRP1, A0A0R0J1N2, A0A0R0JPJ2, A0A0R0L6V6, LOC100776664, C6TE89_SOYBN, I1J4Y6_SOYBN, I1JA76_SOYBN, I1JGP0_SOYBN, I1JH21_SOYBN, I1JV26_SOYBN, I1K6I8_SOYBN, I1K9M3_SOYBN, I1KEI2_SOYBN, I1KMN3_SOYBN, I1KPA5_SOYBN, I1KWB8_SOYBN, I1KX51_SOYBN, I1L3S8_SOYBN, I1LGF4_SOYBN, I1LUV8_SOYBN, I1LXP0_SOYBN, I1M2P3_SOYBN, I1MDZ4_SOYBN, I1MT29_SOYBN, I1N4H5_SOYBN, K7KJ16_SOYBN, K7KJ17_SOYBN, K7KU45_SOYBN, K7L2H2_SOYBN, K7L5B9_SOYBN, K7LF02_SOYBN, K7LL19_SOYBN, K7LUJ8_SOYBN, K7LYD7_SOYBN, K7LYD9_SOYBN, K7M3Z9_SOYBN, K7M8W3_SOYBN -> Mixed, incl. Rhamnogalacturonate lyase, and Ferritin-like domain
A0A0R0GRP1, C6TE89_SOYBN, I1J4Y6_SOYBN, I1JA76_SOYBN, I1JGP0_SOYBN, I1JH21_SOYBN, I1JV26_SOYBN, I1K6I8_SOYBN, I1K9M3_SOYBN, I1KMN3_SOYBN, I1KPA5_SOYBN, I1KX51_SOYBN, I1L3S8_SOYBN, I1LGF4_SOYBN, I1LUV8_SOYBN, I1LXP0_SOYBN, I1M2P3_SOYBN, I1MDZ4_SOYBN, I1MT29_SOYBN, K7KJ16_SOYBN, K7KJ17_SOYBN, K7KU45_SOYBN, K7L2H2_SOYBN, K7L5B9_SOYBN, K7LF02_SOYBN, K7LL19_SOYBN, K7LYD7_SOYBN, K7LYD9_SOYBN, K7M3Z9_SOYBN, K7M8W3_SOYBN -> Mixed, incl. Rhamnogalacturonate lyase, and Ferritin-like domain
A0A0R0GRP1, I1JA76_SOYBN, I1JGP0_SOYBN, I1JH21_SOYBN, I1JV26_SOYBN, I1K6I8_SOYBN, I1K9M3_SOYBN, I1KMN3_SOYBN, I1KPA5_SOYBN, I1L3S8_SOYBN, I1LGF4_SOYBN, I1LUV8_SOYBN, I1LXP0_SOYBN, I1M2P3_SOYBN, I1MDZ4_SOYBN, I1MT29_SOYBN, K7KJ16_SOYBN, K7KJ17_SOYBN, K7KU45_SOYBN, K7L2H2_SOYBN, K7L5B9_SOYBN, K7LF02_SOYBN, K7LL19_SOYBN, K7M3Z9_SOYBN, K7M8W3_SOYBN -> Mixed, incl. Rhamnogalacturonate lyase, and Transcription factor S-II (TFIIS), central domain
I1JA76_SOYBN, I1JGP0_SOYBN, I1JH21_SOYBN, I1K6I8_SOYBN, I1K9M3_SOYBN, I1KMN3_SOYBN, I1LGF4_SOYBN, I1LUV8_SOYBN, I1LXP0_SOYBN, I1M2P3_SOYBN, I1MDZ4_SOYBN, I1MT29_SOYBN, K7KJ16_SOYBN, K7KJ17_SOYBN, K7KU45_SOYBN, K7L2H2_SOYBN, K7L5B9_SOYBN, K7LL19_SOYBN, K7M8W3_SOYBN -> Mixed, incl. Rhamnogalacturonate lyase, and Transcription factor S-II (TFIIS), central domain
I1JA76_SOYBN, I1KMN3_SOYBN, I1LXP0_SOYBN, I1M2P3_SOYBN, I1MT29_SOYBN, K7KJ16_SOYBN, K7KU45_SOYBN, K7L5B9_SOYBN -> Mixed, incl. Ferritin-like domain, and Rhamnogalacturonate lyase
I1JGP0_SOYBN, I1K6I8_SOYBN, I1K9M3_SOYBN, I1MDZ4_SOYBN, K7L2H2_SOYBN, K7LL19_SOYBN, K7M8W3_SOYBN -> Mixed, incl. Potassium channel tetramerisation-type BTB domain, and Transcription factor S-II (TFIIS), central domain
A0A0R0J1N2, A0A0R0JPJ2, A0A0R0L6V6, LOC100776664, I1KEI2_SOYBN, I1KWB8_SOYBN, I1N4H5_SOYBN, K7LUJ8_SOYBN -> Mixed, incl. Calcium ion import, and Rhamnogalacturonan endolyase activity
A0A0R0GME6, I1KK44_SOYBN, GMBZIP43, I1MPM2_SOYBN, I1MS74_SOYBN, K7LDR9_SOYBN, K7LVN1_SOYBN, K7M820_SOYBN, GMPHR28, K7MQ32_SOYBN, K7N3R8_SOYBN -> Mixed, incl. Protein NLP, PB1 domain, and Protein RETICULATA-related
I1KK44_SOYBN, K7LDR9_SOYBN, K7LVN1_SOYBN, GMPHR28, K7N3R8_SOYBN -> Protein NLP, PB1 domain, and Protein RETICULATA-related
A0A0R0ES86, A0A0R0KV91, I1J785_SOYBN, GMALMT2, GMALMT21, GMALMT27 -> Aluminum-activated malate transporter, and GDSL lipase/esterase-like, plant
LOC100795383, A0A0R0JM53, LOC100782787, C6TIK3_SOYBN, I1JRV7_SOYBN, I1KUK9_SOYBN, I1MJE9_SOYBN, I1MJF0_SOYBN, K7MB89_SOYBN, K7MEL0_SOYBN -> Mixed, incl. GDSL esterase/lipase GLIP1-5/GLL25, and ELO family
LOC100782787, C6TIK3_SOYBN, I1KUK9_SOYBN, K7MB89_SOYBN, K7MEL0_SOYBN -> ELO family, and Cytokinin biosynthesis
A0A0R0GPD9, LOC100808123, C6TC27_SOYBN, K7K579_SOYBN, K7MY56_SOYBN -> WIBG, Mago-binding, and Bromo adjacent homology domain
A0A0R0F167, A0A0R0G0D0, A0A0R0GCR6, LOC100817021, A0A0R0HHK2, LOC100800934, A0A0R0IRW8, A0A368UHF2, LOC100800765, C6T901_SOYBN, I1J8J5_SOYBN, I1J9Q9_SOYBN, I1JH37_SOYBN, I1JV18_SOYBN, I1JX82_SOYBN, I1K0V6_SOYBN, I1K0V7_SOYBN, I1K9L1_SOYBN, I1KM59_SOYBN, I1KM60_SOYBN, I1KX42_SOYBN, I1L4V5_SOYBN, I1LGU8_SOYBN, I1MB28_SOYBN, I1MV69_SOYBN, I1MV70_SOYBN, I1ND92_SOYBN, K7K5M4_SOYBN, K7KAP2_SOYBN, K7KN80_SOYBN, K7KN81_SOYBN, K7KVS0_SOYBN, PpcK4 -> Mixed, incl. ApaG domain, and Expansin/pollen allergen, DPBB domain
A0A0R0F167, A0A0R0G0D0, A0A0R0GCR6, LOC100817021, A0A0R0HHK2, LOC100800934, A0A0R0IRW8, A0A368UHF2, LOC100800765, C6T901_SOYBN, I1J8J5_SOYBN, I1JH37_SOYBN, I1JV18_SOYBN, I1JX82_SOYBN, I1K9L1_SOYBN, I1KM59_SOYBN, I1KM60_SOYBN, I1KX42_SOYBN, I1L4V5_SOYBN, I1MB28_SOYBN, I1MV69_SOYBN, I1MV70_SOYBN, I1ND92_SOYBN, K7K5M4_SOYBN, K7KAP2_SOYBN, K7KN80_SOYBN, K7KVS0_SOYBN, PpcK4 -> Mixed, incl. ApaG domain, and Domain of unknown function DUF630
A0A0R0F167, A0A0R0G0D0, A0A0R0GCR6, LOC100817021, A0A0R0HHK2, LOC100800934, A0A368UHF2, LOC100800765, C6T901_SOYBN, I1J8J5_SOYBN, I1JH37_SOYBN, I1JV18_SOYBN, I1JX82_SOYBN, I1K9L1_SOYBN, I1KM59_SOYBN, I1KM60_SOYBN, I1KX42_SOYBN, I1MB28_SOYBN, I1ND92_SOYBN, K7K5M4_SOYBN, K7KAP2_SOYBN, K7KVS0_SOYBN, PpcK4 -> Mixed, incl. ApaG domain, and Domain of unknown function DUF630
A0A0R0F167, A0A0R0GCR6, A0A0R0HHK2, LOC100800934, C6T901_SOYBN, I1JH37_SOYBN, I1JV18_SOYBN, I1K9L1_SOYBN, I1MB28_SOYBN, I1ND92_SOYBN, K7K5M4_SOYBN, PpcK4 -> Mostly uncharacterized, incl. Knr4/Smi1-like domain superfamily, and Complex 1 protein (LYR family)
A0A0R0GCR6, C6T901_SOYBN, I1JH37_SOYBN, I1K9L1_SOYBN, PpcK4 -> Mixed, incl. Knr4/Smi1-like domain superfamily, and Response to cycloheximide
LOC100817021, A0A368UHF2, LOC100800765, I1J8J5_SOYBN, I1KM60_SOYBN -> Domain of unknown function DUF630, and Sulphate anion transporter, conserved site
A0A0R0EFL7, A0A0R0EPA9, A0A0R0EPU2, A0A0R0EQV9, LOC100792659, A0A0R0FKZ1, A0A0R0FVP8, LOC100781298, LOC100785183, A0A0R0IPC1, LOC100788995, C6SY54_SOYBN, C6T255_SOYBN, I1JBI1_SOYBN, I1JKJ7_SOYBN, I1JU44_SOYBN, I1KAK1_SOYBN, I1KAK2_SOYBN, I1KD19_SOYBN, I1L225_SOYBN, I1L7R8_SOYBN, I1LKM8_SOYBN, I1M6E9_SOYBN, I1M9B0_SOYBN, I1MXN1_SOYBN, I1MYM2_SOYBN, I1NEW3_SOYBN, K7KBN3_SOYBN, K7KEB0_SOYBN, K7KEB1_SOYBN, K7KFZ2_SOYBN, K7KGJ4_SOYBN, GMSWEET8, K7KME4_SOYBN, K7KQT1_SOYBN, K7KQT2_SOYBN, K7L139_SOYBN, K7L3J5_SOYBN, K7L6C1_SOYBN, K7L6C2_SOYBN, K7L6E3_SOYBN, K7LA14_SOYBN, K7LBM1_SOYBN, K7M3M0_SOYBN, K7MBA0_SOYBN, K7MJQ8_SOYBN, K7MZS7_SOYBN, K7N4D2_SOYBN, CPX -> Mostly uncharacterized, incl. Ricin B-like lectins, and Regulation of amine transport
A0A0R0FKZ1, LOC100781298, LOC100785183, LOC100788995, C6SY54_SOYBN, C6T255_SOYBN, I1JBI1_SOYBN, I1JKJ7_SOYBN, I1JU44_SOYBN, I1KAK1_SOYBN, I1KAK2_SOYBN, I1KD19_SOYBN, I1L225_SOYBN, I1L7R8_SOYBN, I1LKM8_SOYBN, I1M6E9_SOYBN, I1M9B0_SOYBN, I1MYM2_SOYBN, I1NEW3_SOYBN, K7KBN3_SOYBN, K7KEB0_SOYBN, K7KEB1_SOYBN, K7KGJ4_SOYBN, GMSWEET8, K7KME4_SOYBN, K7KQT1_SOYBN, K7KQT2_SOYBN, K7L139_SOYBN, K7L3J5_SOYBN, K7L6C1_SOYBN, K7L6C2_SOYBN, K7L6E3_SOYBN, K7LBM1_SOYBN, K7MBA0_SOYBN, K7MJQ8_SOYBN, K7MZS7_SOYBN, CPX -> Mixed, incl. Ricin B-like lectins, and Regulation of amine transport
A0A0R0FKZ1, LOC100781298, LOC100788995, I1JBI1_SOYBN, I1JU44_SOYBN, I1KD19_SOYBN, I1L7R8_SOYBN, I1LKM8_SOYBN, I1M9B0_SOYBN, I1MYM2_SOYBN, I1NEW3_SOYBN, K7KEB0_SOYBN, K7KEB1_SOYBN, K7KGJ4_SOYBN, GMSWEET8, K7KME4_SOYBN, K7KQT1_SOYBN, K7KQT2_SOYBN, K7L139_SOYBN, K7L3J5_SOYBN, K7L6E3_SOYBN, K7LBM1_SOYBN, K7MBA0_SOYBN, K7MJQ8_SOYBN, K7MZS7_SOYBN -> Mixed, incl. Ricin B-like lectins, and Ninja family
A0A0R0FKZ1, LOC100781298, LOC100788995, I1JBI1_SOYBN, I1JU44_SOYBN, I1KD19_SOYBN, I1L7R8_SOYBN, I1M9B0_SOYBN, I1MYM2_SOYBN, I1NEW3_SOYBN, K7KGJ4_SOYBN, GMSWEET8, K7KME4_SOYBN, K7KQT2_SOYBN, K7MZS7_SOYBN -> Mixed, incl. Ninja family, and Regulation of amine transport
LOC100781298, I1JBI1_SOYBN, I1JU44_SOYBN, I1L7R8_SOYBN, I1MYM2_SOYBN, I1NEW3_SOYBN, K7KGJ4_SOYBN, GMSWEET8, K7KQT2_SOYBN, K7MZS7_SOYBN -> Mixed, incl. Ricin B-like lectins, and Regulation of amine transport
I1JBI1_SOYBN, I1L7R8_SOYBN, I1MYM2_SOYBN, K7KGJ4_SOYBN, K7MZS7_SOYBN -> Ricin B-like lectins, and Protein of unknown function DUF761, plant
I1LKM8_SOYBN, K7KEB0_SOYBN, K7KEB1_SOYBN, K7KQT1_SOYBN, K7L139_SOYBN, K7L3J5_SOYBN, K7L6E3_SOYBN, K7LBM1_SOYBN, K7MBA0_SOYBN -> Ricin-type beta-trefoil, and Putative nucleotide-diphospho-sugar transferase At1g28695/At4g15970-like
LOC100785183, C6SY54_SOYBN, C6T255_SOYBN, I1JKJ7_SOYBN, I1KAK1_SOYBN, I1KAK2_SOYBN, I1L225_SOYBN, I1M6E9_SOYBN, K7KBN3_SOYBN, K7L6C1_SOYBN, K7L6C2_SOYBN, CPX -> Mixed, incl. L-glutamate import, and Regulation of amine transport
I1M6E9_SOYBN, K7KBN3_SOYBN, K7L6C1_SOYBN, K7L6C2_SOYBN, CPX -> Coproporphyrinogen III oxidase, and L-glutamate import
A0A0R0EFL7, A0A0R0EPA9, A0A0R0EPU2, LOC100792659, A0A0R0FVP8, A0A0R0IPC1, I1MXN1_SOYBN, K7KFZ2_SOYBN, K7LA14_SOYBN, K7M3M0_SOYBN, K7N4D2_SOYBN -> Mixed, incl. Protein MAINTENANCE OF MERISTEMS-like, and BTB And C-terminal Kelch
A0A0R0EFL7, A0A0R0EPA9, LOC100792659, A0A0R0FVP8, K7LA14_SOYBN -> Protein MAINTENANCE OF MERISTEMS-like, and Plant mobile domain
